Pathway: Base excision repair - Alistipes communis
KEGG pathway acou03410
Organism: Alistipes communis (Prokaryotes > Bacteria > Bacteroidota > Alistipes)
Projected from a reference pathway through KEGG orthologs, so not all of it need apply to this organism.
Class: Genetic Information Processing > Replication and repair

[Genes]
nth (A5CBH24_13600): endonuclease III [K10773; EC 3.2.2.-, 4.2.99.18]
A5CBH24_04980: hypothetical protein [K03648; EC 3.2.2.27]
ung2 (A5CBH24_26500): uracil-DNA glycosylase 2 [K03648; EC 3.2.2.27]
A5CBH24_19780: A/G-specific adenine glycosylase [K03575; EC 3.2.2.31]
A5CBH24_16510: DNA-3-methyladenine glycosylase I [K01246; EC 3.2.2.20]
nfo (A5CBH24_13670): putative endonuclease 4 [K01151; EC 3.1.21.2]
A5CBH24_10990: DNA polymerase I [K02335; EC 2.7.7.7]
A5CBH24_13200: single-stranded-DNA-specific exonuclease RecJ [K07462; EC 3.1.-.-]
ligA (A5CBH24_26010): DNA ligase [K01972; EC 6.5.1.2]
